fatty acid beta-oxidation V (unsaturated, odd number, di-isomerase-dependent)

Organism: Zea mays Oh7B
Source: MaizeGDB_E2P2_Oh7B E2P2 pathway table (computationally predicted pathway/genome database)
The source copy stores no step order; order and directions below are inferred from shared metabolites.

Reaction steps:
1. a (5Z)-alkan-5-enoyl-CoA + dioxygen => a (2E,5Z)-alka-2,5-dienoyl-CoA + hydrogen peroxide (EC 1.3.3.6; RXN-12518)
   enzyme: acyl-CoA oxidase, encoded by Zm00038ab017630, Zm00038ab017640, Zm00038ab085080, Zm00038ab126310, Zm00038ab150770, Zm00038ab170110, Zm00038ab172720, Zm00038ab259880, Zm00038ab264890, Zm00038ab288460, Zm00038ab391800, Zm00038ab395520, Zm00038ab432890
2. a (2E,5Z)-alka-2,5-dienoyl-CoA <=> a (3E,5Z)-alka-3,5-dienoyl-CoA (EC 5.3.3.8; RXN-12519)
   enzyme: Delta(3)-Delta(2)-enoyl-CoA isomerase, encoded by Zm00038ab122690, Zm00038ab206950, Zm00038ab241960, Zm00038ab241970, Zm00038ab292190, Zm00038ab300080, Zm00038ab346000, Zm00038ab348650
3. a (2E,4E)-2,4-dienoyl-CoA + NADPH => a (3E)-3-enoyl-CoA + NADP+ (EC 1.3.1.34; RXN-12521)
   enzyme: 2,4-dienoyl-CoA reductase [(2E)-enoyl-CoA-producing], encoded by Zm00038ab072290, Zm00038ab441270

Genes (23): Zm00038ab017630, Zm00038ab017640, Zm00038ab085080, Zm00038ab126310, Zm00038ab150770, Zm00038ab170110, Zm00038ab172720, Zm00038ab259880, Zm00038ab264890, Zm00038ab288460, Zm00038ab391800, Zm00038ab395520, Zm00038ab432890, Zm00038ab122690, Zm00038ab206950, Zm00038ab241960, Zm00038ab241970, Zm00038ab292190, Zm00038ab300080, Zm00038ab346000, Zm00038ab348650, Zm00038ab072290, Zm00038ab441270

Identifier: PWY-6837
Pathway class: Fatty Acid Degradation
Linked pathways: a (2E)-2-enoyl-CoA -> fatty acid β-oxidation (peroxisome); a (5Z)-alkan-5-enoyl-CoA -> fatty acid β-oxidation (peroxisome)
Evidence in the reference record: computational

Summary (from the reference record of this pathway):
This is an alternative degradation route of fatty acids with cis-double bonds on odd-number carbons, for example, oleate, that was proposed after the identification of a delta3,5-delta2,4-dienoyl-CoA isomerase from yeast [PMID 10455114]. The physiological role of the yeast DCI1 however remains unclear since yeast mutants with a deletion in DCI1 showed no deficiency in utilization of oleate [PMID 10455114]. Later, this pathway was thought to be present in Arabidopsis based on the identification of the Arabidopsis DCI1 [PMID 16040662, 17434787]. No genetics data are available for the Arabidopsis DCI1 thus its physiological role in fatty acid degradation is still unclear. In this pathway, unsaturated fatty acids with cis-double bonds on odd-number carbons (i.e. a double bond on the 9th position in the case of oleate) are converted to cis-5-enoyl-CoA after two rounds of core beta oxidation cycle. Instead of continuing for another round of core beta-oxidation cycle which would yield cis-3-enoyl-CoA to enter fatty acid β-oxidation III (unsaturated, odd number), cis-5-enoyl-CoA once being oxidized to trans-2,cis-5-dienoyl-CoA exits the core beta oxidation. It is converted to trans-3,cis-5-dienoyl-CoA by delta3,delta2-enoyl-CoA isomerase. Trans-3,cis-5-dienoyl-CoA is then converted by the di-isomerase delta3,5-delta2,4-dienoyl-CoA isomerase to trans-2,trans-4-dienoyl-CoA. The latter is further converted to trans-3-enoyl-CoA by 2,4-dienoyl-CoA reductase. Finally, trans-3-enoyl-CoA is converted to trans-2-enoyl-CoA to reenter core beta oxidation for complete degradation.
